# Pentose phosphate pathway - Glutamicibacter mysorens
KEGG pathway gmy00030
Organism: Glutamicibacter mysorens (Prokaryotes > Bacteria > Actinomycetota > Glutamicibacter)
The steps and any description are KEGG's general ones. This genome's genes are matched to them by orthology.
Class: Metabolism > Carbohydrate metabolism

Pentose phosphate pathway (Pentose phosphate cycle) (module M00004, complete in this genome):
Step 1: beta-D-Glucose 6-phosphate => D-Glucono-1,5-lactone 6-phosphate. beta-D-Glucose 6-phosphate + NADP+ <=> D-Glucono-1,5-lactone 6-phosphate + NADPH + H+ (R02736, EC 1.1.1.363, 1.1.1.49). Catalysed by glucose-6-phosphate 1-dehydrogenase: zwf (XH9_15975). Alternatively: beta-D-Glucose 6-phosphate + NAD+ <=> D-Glucono-1,5-lactone 6-phosphate + NADH + H+ (R10907, EC 1.1.1.363). Catalysed by glucose-6-phosphate 1-dehydrogenase: zwf.
Step 2: D-Glucono-1,5-lactone 6-phosphate => 6-Phospho-D-gluconate. D-Glucono-1,5-lactone 6-phosphate + H2O <=> 6-Phospho-D-gluconate (R02035, EC 3.1.1.31). Catalysed by 6-phosphogluconolactonase: pgl (XH9_15965).
Step 3: 6-Phospho-D-gluconate => D-Ribulose 5-phosphate. 6-Phospho-D-gluconate + NADP+ <=> D-Ribulose 5-phosphate + CO2 + NADPH + H+ (R01528, EC 1.1.1.44). Catalysed by 6-phosphogluconate dehydrogenase: gndA (XH9_00885). Alternatively: 6-Phospho-D-gluconate + NAD+ <=> D-Ribulose 5-phosphate + CO2 + NADH + H+ (R10221, EC 1.1.1.343). Catalysed by 6-phosphogluconate dehydrogenase: gndA.
Step 4: D-Ribulose 5-phosphate <=> D-Xylulose 5-phosphate (R01529, EC 5.1.3.1). Catalysed by ribulose-phosphate 3-epimerase: rpe (XH9_15610).
Step 5: From the product of step 3: D-Ribulose 5-phosphate <=> D-Ribose 5-phosphate. D-Ribose 5-phosphate <=> D-Ribulose 5-phosphate (R01056, EC 5.3.1.6). Catalysed by ribose 5-phosphate isomerase B: XH9_16420.
Step 6: D-Ribose 5-phosphate + D-Xylulose 5-phosphate <=> Sedoheptulose 7-phosphate + D-Glyceraldehyde 3-phosphate. Sedoheptulose 7-phosphate + D-Glyceraldehyde 3-phosphate <=> D-Ribose 5-phosphate + D-Xylulose 5-phosphate (R01641, EC 2.2.1.1). Catalysed by transketolase: tkt (XH9_15990).
Step 7: Sedoheptulose 7-phosphate + D-Glyceraldehyde 3-phosphate <=> D-Erythrose 4-phosphate + D-Fructose 6-phosphate (R08575, EC 2.2.1.2). Catalysed by transaldolase: tal (XH9_15985).
Step 8: D-Erythrose 4-phosphate + D-Xylulose 5-phosphate <=> D-Fructose 6-phosphate + D-Glyceraldehyde 3-phosphate. D-Fructose 6-phosphate + D-Glyceraldehyde 3-phosphate <=> D-Erythrose 4-phosphate + D-Xylulose 5-phosphate (R01067, EC 2.2.1.1). Catalysed by transketolase: tkt.
Step 9: D-Fructose 6-phosphate <=> alpha-D-Glucose 6-phosphate. alpha-D-Glucose 6-phosphate <=> D-Fructose 6-phosphate (R13199, EC 5.3.1.9). Catalysed by glucose-6-phosphate isomerase: XH9_15980.
Step 10: alpha-D-Glucose 6-phosphate <=> beta-D-Glucose 6-phosphate (R02739, EC 5.3.1.9). Catalysed by glucose-6-phosphate isomerase: XH9_15980.

Formaldehyde assimilation, ribulose monophosphate pathway (module M00345, complete in this genome):
Step 1: D-Ribulose 5-phosphate + Formaldehyde <=> D-arabino-Hex-3-ulose 6-phosphate (R05338, EC 4.1.2.43). Catalysed by 3-hexulose-6-phosphate synthase: hxlA (XH9_05400).
Step 2: D-arabino-Hex-3-ulose 6-phosphate <=> D-Fructose 6-phosphate (R05339, EC 5.3.1.27). Catalysed by 6-phospho-3-hexuloisomerase: hxlB (XH9_05405).
Step 3: D-Fructose 6-phosphate => D-Fructose 1,6-bisphosphate. ATP + D-Fructose 6-phosphate <=> ADP + D-Fructose 1,6-bisphosphate (R00756, EC 2.7.1.11). Catalysed by ATP-dependent phosphofructokinase / diphosphate-dependent phosphofructokinase: XH9_13760.
Step 4: D-Fructose 1,6-bisphosphate <=> D-Glyceraldehyde 3-phosphate. D-Fructose 1,6-bisphosphate <=> Glycerone phosphate + D-Glyceraldehyde 3-phosphate (R01068, EC 4.1.2.13). Catalysed by fructose-bisphosphate aldolase, class II: fbaA (XH9_07490).

Further reactions:
  D-Ribose 5-phosphate <=> 5-Phospho-alpha-D-ribose 1-diphosphate. ATP + D-Ribose 5-phosphate <=> AMP + 5-Phospho-alpha-D-ribose 1-diphosphate (R01049, EC 2.7.6.1). Catalysed by ribose-phosphate pyrophosphokinase: XH9_04680.
  D-Fructose 6-phosphate <=> D-Fructose 1,6-bisphosphate. Diphosphate + D-Fructose 6-phosphate <=> Orthophosphate + D-Fructose 1,6-bisphosphate (R00764, EC 2.7.1.90). Catalysed by ATP-dependent phosphofructokinase / diphosphate-dependent phosphofructokinase: XH9_13760.
  D-Fructose 1,6-bisphosphate => D-Fructose 6-phosphate. D-Fructose 1,6-bisphosphate + H2O <=> D-Fructose 6-phosphate + Orthophosphate (R00762, EC 3.1.3.11). Catalysed by fructose-1,6-bisphosphatase II: glpX (XH9_04840).
  alpha-D-Glucose 6-phosphate <=> beta-D-Fructose 6-phosphate (R02740, EC 5.3.1.9). Catalysed by glucose-6-phosphate isomerase: XH9_15980.
  D-Gluconic acid => 6-Phospho-D-gluconate. ATP + D-Gluconic acid <=> ADP + 6-Phospho-D-gluconate (R01737, EC 2.7.1.12). Catalysed by gluconokinase: XH9_00900, XH9_07760.
  D-Ribose <=> D-Ribose 5-phosphate. ATP + D-Ribose <=> ADP + D-Ribose 5-phosphate (R01051, EC 2.7.1.15). Catalysed by ribokinase: XH9_11885.
  alpha-D-Ribose 1-phosphate <=> D-Ribose 5-phosphate (R01057, EC 5.4.2.2). Catalysed by phosphoglucomutase: pgm (XH9_08255).
  2-Deoxy-D-ribose 5-phosphate <=> D-Glyceraldehyde 3-phosphate. 2-Deoxy-D-ribose 5-phosphate <=> D-Glyceraldehyde 3-phosphate + Acetaldehyde (R01066, EC 4.1.2.4). Catalysed by deoxyribose-phosphate aldolase: deoC (XH9_04550).
  Deoxyribose <=> 2-Deoxy-D-ribose 5-phosphate. 2-Deoxy-D-ribose 5-phosphate + ADP <=> Deoxyribose + ATP (R02750, EC 2.7.1.15). Catalysed by ribokinase: XH9_11885.

Modules complete in this genome:
  Formaldehyde assimilation, ribulose monophosphate pathway (M00345)
  Pentose phosphate pathway (Pentose phosphate cycle) (M00004)
  PRPP biosynthesis, ribose-5P => PRPP (M00005)
  Pentose phosphate pathway, oxidative phase, glucose-6P => ribulose-5P (M00006)
  Pentose phosphate pathway, non-oxidative phase, fructose-6P => ribose-5P (M00007)
